# Non-homologous end-joining - Mycolicibacterium brumae
KEGG pathway mbrm03450
Organism: Mycolicibacterium brumae (Prokaryotes > Bacteria > Actinomycetota > Mycolicibacterium)
Derived from the reference map by orthology, which does not show that the pathway is active here.
Only part of this genome's gene assignments is listed here.
Class: Genetic Information Processing > Replication and repair

Nonhomologous end joining (NHEJ) eliminates DNA double-strand breaks (DSBs) by direct ligation. NHEJ involves binding of the KU heterodimer to double-stranded DNA ends, recruitment of DNA-PKcs (MRX complex in yeast), processing of ends, and recruitment of the DNA ligase IV (LIG4)-XRCC4 complex, which brings about ligation. A recent study shows that bacteria accomplish NHEJ using just two proteins (Ku and DNA ligase), whereas eukaryotes require many factors. NHEJ repairs DSBs at all stages of the cell cycle, bringing about the ligation of two DNA DSBs without the need for sequence homology, and so is error-prone.

Genes:
  L2Z93_000947: ATP-dependent DNA ligase [K01971; EC 6.5.1.1]
  L2Z93_000946: Ku protein [K10979]
